A KEGG organism pathway
Organism: Chryseobacterium cucumeris (Prokaryotes > Bacteria > Bacteroidota > Chryseobacterium)
Derived from the reference map by orthology, which does not show that the pathway is active here.
Only part of this genome's gene assignments is listed here.

Reaction sequence 1 (genes listed for only part of it):
Step 1: L-Aspartate => 4-Phospho-L-aspartate. Reaction R00480.
Step 2: 4-Phospho-L-aspartate => L-Aspartate 4-semialdehyde. L-Aspartate 4-semialdehyde + Orthophosphate + NADP+ <=> 4-Phospho-L-aspartate + NADPH + H+ (R02291, EC 1.2.1.11). Catalysed by aspartate-semialdehyde dehydrogenase: JNG87_03580.
Step 3: L-Aspartate 4-semialdehyde => (2S,4S)-4-Hydroxy-2,3,4,5-tetrahydrodipicolinate. Reaction R10147.
Step 4: (2S,4S)-4-Hydroxy-2,3,4,5-tetrahydrodipicolinate => 2,3,4,5-Tetrahydrodipicolinate. 2,3,4,5-Tetrahydrodipicolinate + NAD+ + H2O <=> (2S,4S)-4-Hydroxy-2,3,4,5-tetrahydrodipicolinate + NADH + H+ (R04198, EC 1.17.1.8). Catalysed by 4-hydroxy-tetrahydrodipicolinate reductase: dapB (JNG87_16760). Alternatively: 2,3,4,5-Tetrahydrodipicolinate + NADP+ + H2O <=> (2S,4S)-4-Hydroxy-2,3,4,5-tetrahydrodipicolinate + NADPH + H+ (R04199, EC 1.17.1.8). Catalysed by 4-hydroxy-tetrahydrodipicolinate reductase: dapB.
Step 5: 2,3,4,5-Tetrahydrodipicolinate <=> LL-2,6-Diaminoheptanedioate. Reaction R07613.
Step 6: LL-2,6-Diaminoheptanedioate <=> meso-2,6-Diaminoheptanedioate (R02735, EC 5.1.1.7). Catalysed by diaminopimelate epimerase: JNG87_10210.
Step 7: meso-2,6-Diaminoheptanedioate => L-Lysine. meso-2,6-Diaminoheptanedioate <=> L-Lysine + CO2 (R00451, EC 4.1.1.20). Catalysed by diaminopimelate decarboxylase: lysA (JNG87_17985).

Further reactions:
UDP-N-acetylmuramoyl-L-alanyl-gamma-D-glutamyl-meso-2,6-diaminopimelate => UDP-N-acetylmuramoyl-L-alanyl-D-glutamyl-6-carboxy-L-lysyl-D-alanyl-D-alanine. ATP + UDP-N-acetylmuramoyl-L-alanyl-gamma-D-glutamyl-meso-2,6-diaminopimelate + D-Alanyl-D-alanine <=> ADP + Orthophosphate + UDP-N-acetylmuramoyl-L-alanyl-D-glutamyl-6-carboxy-L-lysyl-D-alanyl-D-alanine (R04617, EC 6.3.2.10). Catalysed by UDP-N-acetylmuramoyl-tripeptide--D-alanyl-D-alanine ligase: murF (JNG87_14255).

The pathway described above: Lysine biosynthesis - Chryseobacterium cucumeris
KEGG pathway ccuc00300
Class: Metabolism > Amino acid metabolism
